A KEGG organism pathway
Organism: Candidatus Brocadia pituitae (Prokaryotes > Bacteria > Planctomycetota > Brocadia)
Projected from a reference pathway through KEGG orthologs, so not all of it need apply to this organism.

Reactions:
  beta-Alanine <=> 3-Oxopropanoate. beta-Alanine + 2-Oxoglutarate <=> 3-Oxopropanoate + L-Glutamate (R00908, EC 2.6.1.19). Catalysed by 4-aminobutyrate aminotransferase: BPIT_32540.
  beta-Alanine => Pantothenate. ATP + (R)-Pantoate + beta-Alanine <=> AMP + Diphosphate + Pantothenate (R02473, EC 6.3.2.1). Catalysed by pantoate--beta-alanine ligase: BPIT_32850.
  L-Aspartate => beta-Alanine. L-Aspartate <=> beta-Alanine + CO2 (R00489, EC 4.1.1.11). Catalysed by aspartate 1-decarboxylase: BPIT_17140.
  3-Aminopropanal => beta-Alanine. 3-Aminopropanal + NAD+ + H2O <=> beta-Alanine + NADH + H+ (R00904, EC 1.2.1.3). Catalysed by aldehyde dehydrogenase (NAD+): BPIT_19370.
  Spermidine => 1,3-Diaminopropane + 4-Aminobutyraldehyde. Spermidine + Oxygen + H2O <=> 1,3-Diaminopropane + 4-Aminobutyraldehyde + Hydrogen peroxide (R01914, EC 1.5.99.6). Catalysed by spermidine dehydrogenase: BPIT_32260.
  4-Aminobutyraldehyde => 4-Aminobutanoate. 4-Aminobutyraldehyde + NAD+ + H2O <=> 4-Aminobutanoate + NADH + H+ (R02549, EC 1.2.1.3). Catalysed by aldehyde dehydrogenase (NAD+): BPIT_19370.

Name of this pathway: beta-Alanine metabolism - Candidatus Brocadia pituitae
KEGG pathway bpit00410
Class: Metabolism > Metabolism of other amino acids
